Purine metabolism - Caldalkalibacillus thermarum
KEGG pathway cthu00230
Organism: Caldalkalibacillus thermarum (Prokaryotes > Bacteria > Bacilli > Caldalkalibacillus)
Projected from a reference pathway through KEGG orthologs, so not all of it need apply to this organism.
Only part of this genome's gene assignments is listed here.
Class: Metabolism > Nucleotide metabolism

De novo purine biosynthesis, PRPP + glutamine => IMP (module M00048, complete in this genome)
(1) 5-Phospho-alpha-D-ribose 1-diphosphate + L-Glutamine => 5-Phosphoribosylamine. 5-Phosphoribosylamine + Diphosphate + L-Glutamate <=> L-Glutamine + 5-Phospho-alpha-D-ribose 1-diphosphate + H2O (R01072, EC 2.4.2.14). Catalysed by amidophosphoribosyltransferase: purF (HUR95_04540).
(2) 5-Phosphoribosylamine => 5'-Phosphoribosylglycinamide. ATP + 5-Phosphoribosylamine + Glycine <=> ADP + Orthophosphate + 5'-Phosphoribosylglycinamide (R04144, EC 6.3.4.13). Catalysed by phosphoribosylamine---glycine ligase: purD (HUR95_04560).
(3) 5'-Phosphoribosylglycinamide => 5'-Phosphoribosyl-N-formylglycinamide. 10-Formyltetrahydrofolate + 5'-Phosphoribosylglycinamide <=> Tetrahydrofolate + 5'-Phosphoribosyl-N-formylglycinamide (R04325, EC 2.1.2.2). Catalysed by phosphoribosylglycinamide formyltransferase 1: purN (HUR95_04550).
(4) 5'-Phosphoribosyl-N-formylglycinamide => 2-(Formamido)-N1-(5'-phosphoribosyl)acetamidine. ATP + 5'-Phosphoribosyl-N-formylglycinamide + L-Glutamine + H2O <=> ADP + Orthophosphate + 2-(Formamido)-N1-(5'-phosphoribosyl)acetamidine + L-Glutamate (R04463, EC 6.3.5.3). Catalysed by phosphoribosylformylglycinamidine synthase subunit PurS: purS (HUR95_04525); phosphoribosylformylglycinamidine synthase subunit PurQ / glutaminase: purQ (HUR95_04530); phosphoribosylformylglycinamidine synthase subunit PurL: purL (HUR95_04535).
(5) 2-(Formamido)-N1-(5'-phosphoribosyl)acetamidine => Aminoimidazole ribotide. ATP + 2-(Formamido)-N1-(5'-phosphoribosyl)acetamidine <=> ADP + Orthophosphate + Aminoimidazole ribotide (R04208, EC 6.3.3.1). Catalysed by phosphoribosylformylglycinamidine cyclo-ligase: purM (HUR95_04545).
(6) Aminoimidazole ribotide => 5-Carboxyamino-1-(5-phospho-D-ribosyl)imidazole. ATP + Aminoimidazole ribotide + HCO3- <=> ADP + Orthophosphate + 5-Carboxyamino-1-(5-phospho-D-ribosyl)imidazole (R07404, EC 6.3.4.18). Catalysed by 5-(carboxyamino)imidazole ribonucleotide synthase: purK (HUR95_04510).
(7) 5-Carboxyamino-1-(5-phospho-D-ribosyl)imidazole <=> 1-(5-Phospho-D-ribosyl)-5-amino-4-imidazolecarboxylate (R07405, EC 5.4.99.18). Catalysed by 5-(carboxyamino)imidazole ribonucleotide mutase: purE (HUR95_04505).
(8) 1-(5-Phospho-D-ribosyl)-5-amino-4-imidazolecarboxylate <=> 1-(5'-Phosphoribosyl)-5-amino-4-(N-succinocarboxamide)-imidazole. ATP + 1-(5-Phospho-D-ribosyl)-5-amino-4-imidazolecarboxylate + L-Aspartate <=> ADP + Orthophosphate + 1-(5'-Phosphoribosyl)-5-amino-4-(N-succinocarboxamide)-imidazole (R04591, EC 6.3.2.6). Catalysed by phosphoribosylaminoimidazole-succinocarboxamide synthase: HUR95_04520.
(9) 1-(5'-Phosphoribosyl)-5-amino-4-(N-succinocarboxamide)-imidazole <=> 1-(5'-Phosphoribosyl)-5-amino-4-imidazolecarboxamide. 1-(5'-Phosphoribosyl)-5-amino-4-(N-succinocarboxamide)-imidazole <=> Fumarate + 1-(5'-Phosphoribosyl)-5-amino-4-imidazolecarboxamide (R04559, EC 4.3.2.2). Catalysed by adenylosuccinate lyase: purB (HUR95_04515).
(10) 1-(5'-Phosphoribosyl)-5-amino-4-imidazolecarboxamide => 1-(5'-Phosphoribosyl)-5-formamido-4-imidazolecarboxamide. 10-Formyltetrahydrofolate + 1-(5'-Phosphoribosyl)-5-amino-4-imidazolecarboxamide <=> Tetrahydrofolate + 1-(5'-Phosphoribosyl)-5-formamido-4-imidazolecarboxamide (R04560, EC 2.1.2.3). Catalysed by phosphoribosylaminoimidazolecarboxamide formyltransferase / IMP cyclohydrolase: purH (HUR95_04555).
(11) 1-(5'-Phosphoribosyl)-5-formamido-4-imidazolecarboxamide <=> IMP. IMP + H2O <=> 1-(5'-Phosphoribosyl)-5-formamido-4-imidazolecarboxamide (R01127, EC 3.5.4.10). Catalysed by phosphoribosylaminoimidazolecarboxamide formyltransferase / IMP cyclohydrolase: purH.

Guanine ribonucleotide biosynthesis, IMP => GDP,GTP (module M00050, complete in this genome)
(1) IMP => Xanthosine 5'-phosphate. IMP + NAD+ + H2O <=> Xanthosine 5'-phosphate + NADH + H+ (R01130, EC 1.1.1.205). Catalysed by IMP dehydrogenase: guaB (HUR95_02565).
(2) Xanthosine 5'-phosphate => GMP. ATP + Xanthosine 5'-phosphate + Ammonia <=> AMP + Diphosphate + GMP (R01230, EC 6.3.5.2). Catalysed by GMP synthase (glutamine-hydrolysing): guaA (HUR95_04345). Alternatively: ATP + Xanthosine 5'-phosphate + L-Glutamine + H2O <=> AMP + Diphosphate + GMP + L-Glutamate (R01231, EC 6.3.5.2). Catalysed by GMP synthase (glutamine-hydrolysing): guaA.
(3) GMP <=> GDP. ATP + GMP <=> ADP + GDP (R00332, EC 2.7.4.8). Catalysed by guanylate kinase: HUR95_06350, gmk (HUR95_10445).
(4) GDP <=> GTP. ATP + GDP <=> ADP + GTP (R00330, EC 2.7.4.6). Catalysed by nucleoside-diphosphate kinase: ndk (HUR95_09975).

Adenine ribonucleotide biosynthesis, IMP => ADP,ATP (module M00049, complete in this genome)
(1) IMP => N6-(1,2-Dicarboxyethyl)-AMP. GTP + IMP + L-Aspartate <=> GDP + Orthophosphate + N6-(1,2-Dicarboxyethyl)-AMP (R01135, EC 6.3.4.4). Catalysed by adenylosuccinate synthase: HUR95_02265.
(2) N6-(1,2-Dicarboxyethyl)-AMP => AMP. N6-(1,2-Dicarboxyethyl)-AMP <=> Fumarate + AMP (R01083, EC 4.3.2.2). Catalysed by adenylosuccinate lyase: purB.
(3) AMP <=> ADP. ATP + AMP <=> 2 ADP (R00127, EC 2.7.4.3). Catalysed by adenylate kinase: HUR95_03330.
(4) ADP <=> ATP. ATP + NDP <=> ADP + Nucleoside triphosphate (R00331, EC 2.7.4.6). Catalysed by nucleoside-diphosphate kinase: ndk.

Deoxyribonucleotide biosynthesis, ADP/GDP/CDP/UDP => dATP/dGTP/dCTP/dUTP (module M00053, partly present)
(1) ADP => dADP. dADP + Thioredoxin disulfide + H2O <=> Thioredoxin + ADP (R02017, EC 1.17.4.1). Catalysed by ribonucleoside-diphosphate reductase alpha chain: HUR95_09905.
(2) dADP <=> dATP. ATP + dADP <=> ADP + dATP (R01137, EC 2.7.4.6). Catalysed by nucleoside-diphosphate kinase: ndk.
(3) New starting compound: GDP => dGDP. dGDP + Thioredoxin disulfide + H2O <=> GDP + Thioredoxin (R02019, EC 1.17.4.1). Catalysed by ribonucleoside-diphosphate reductase alpha chain: HUR95_09905.
(4) dGDP <=> dGTP. ATP + dGDP <=> ADP + dGTP (R01857, EC 2.7.4.6). Catalysed by nucleoside-diphosphate kinase: ndk.
(5) New starting compound: CDP => dCDP. dCDP + Thioredoxin disulfide + H2O <=> Thioredoxin + CDP (R02024, EC 1.17.4.1). Catalysed by ribonucleoside-diphosphate reductase alpha chain: HUR95_09905.
(6) dCDP => dCTP. ATP + dCDP <=> ADP + dCTP (R02326, EC 2.7.4.6). Catalysed by nucleoside-diphosphate kinase: ndk.
(7) New starting compound: UDP => dUDP. dUDP + Thioredoxin disulfide + H2O <=> Thioredoxin + UDP (R02018, EC 1.17.4.1). Catalysed by ribonucleoside-diphosphate reductase alpha chain: HUR95_09905.
(8) dUDP => dUTP. ATP + dUDP <=> ADP + dUTP (R02331, EC 2.7.4.6). Catalysed by nucleoside-diphosphate kinase: ndk.

Further reactions
Adenosine => Inosine. Adenosine + H2O <=> Inosine + Ammonia (R01560, EC 3.5.4.4). Catalysed by purine-nucleoside/S-methyl-5'-thioadenosine phosphorylase / adenosine deaminase: pgeF (HUR95_12380).
Inosine <=> Hypoxanthine. Inosine + Orthophosphate <=> Hypoxanthine + alpha-D-Ribose 1-phosphate (R01863, EC 2.4.2.1). Catalysed by purine-nucleoside phosphorylase: HUR95_12745, HUR95_12750; purine-nucleoside/S-methyl-5'-thioadenosine phosphorylase / adenosine deaminase: pgeF.
Guanosine <=> Guanine. Guanosine + Orthophosphate <=> Guanine + alpha-D-Ribose 1-phosphate (R02147, EC 2.4.2.1). Catalysed by purine-nucleoside phosphorylase: HUR95_12745, HUR95_12750; purine-nucleoside/S-methyl-5'-thioadenosine phosphorylase / adenosine deaminase: pgeF.
D-Ribose 5-phosphate => 5-Phospho-alpha-D-ribose 1-diphosphate. ATP + D-Ribose 5-phosphate <=> AMP + 5-Phospho-alpha-D-ribose 1-diphosphate (R01049, EC 2.7.6.1). Catalysed by ribose-phosphate pyrophosphokinase: HUR95_02780.
1-(5'-Phosphoribosyl)-5-amino-4-imidazolecarboxamide <=> 5-Amino-4-imidazolecarboxyamide. 1-(5'-Phosphoribosyl)-5-amino-4-imidazolecarboxamide + Diphosphate <=> 5-Amino-4-imidazolecarboxyamide + 5-Phospho-alpha-D-ribose 1-diphosphate (R04378, EC 2.4.2.7). Catalysed by adenine phosphoribosyltransferase: HUR95_14695.
Adenine => Hypoxanthine. Adenine + H2O <=> Hypoxanthine + Ammonia (R01244, EC 3.5.4.2). Catalysed by adenine deaminase: HUR95_04640.
Hypoxanthine => IMP. IMP + Diphosphate <=> Hypoxanthine + 5-Phospho-alpha-D-ribose 1-diphosphate (R01132, EC 2.4.2.8). Catalysed by hypoxanthine phosphoribosyltransferase: hpt (HUR95_02875).
Adenine <=> Deoxyadenosine. Deoxyadenosine + Orthophosphate <=> Adenine + 2-Deoxy-D-ribose 1-phosphate (R02557, EC 2.4.2.1). Catalysed by purine-nucleoside phosphorylase: HUR95_12745, HUR95_12750.
dAMP <=> dADP. ATP + dAMP <=> ADP + dADP (R01547, EC 2.7.4.3). Catalysed by adenylate kinase: HUR95_03330.
Deoxyinosine <=> Hypoxanthine. Deoxyinosine + Orthophosphate <=> Hypoxanthine + 2-Deoxy-D-ribose 1-phosphate (R02748, EC 2.4.2.1). Catalysed by purine-nucleoside phosphorylase: HUR95_12745, HUR95_12750.
AMP <=> Adenine. AMP + Diphosphate <=> Adenine + 5-Phospho-alpha-D-ribose 1-diphosphate (R00190, EC 2.4.2.7). Catalysed by adenine phosphoribosyltransferase: HUR95_14695.
Adenosine <=> Adenine. Adenosine + Orthophosphate <=> Adenine + alpha-D-Ribose 1-phosphate (R01561, EC 2.4.2.1). Catalysed by purine-nucleoside phosphorylase: HUR95_12745, HUR95_12750; purine-nucleoside/S-methyl-5'-thioadenosine phosphorylase / adenosine deaminase: pgeF.
Xanthine => Xanthosine 5'-phosphate. Xanthosine 5'-phosphate + Diphosphate <=> Xanthine + 5-Phospho-alpha-D-ribose 1-diphosphate (R02142, EC 2.4.2.8). Catalysed by hypoxanthine phosphoribosyltransferase: hpt.
Xanthosine <=> Xanthine. Xanthosine + Orthophosphate <=> Xanthine + alpha-D-Ribose 1-phosphate (R02297, EC 2.4.2.1). Catalysed by purine-nucleoside phosphorylase: HUR95_12745, HUR95_12750.
P1,P4-Bis(5'-adenosyl)tetraphosphate => ADP. P1,P4-Bis(5'-adenosyl)tetraphosphate + H2O <=> 2 ADP (R00125, EC 3.6.1.41). Catalysed by bis(5'-nucleosyl)-tetraphosphatase (symmetrical): yqeK (HUR95_14350).
Guanine => GMP. GMP + Diphosphate <=> Guanine + 5-Phospho-alpha-D-ribose 1-diphosphate (R01229, EC 2.4.2.8). Catalysed by hypoxanthine phosphoribosyltransferase: hpt.
dGTP => dGMP. dGTP + H2O <=> dGMP + Diphosphate (R01855, EC 3.6.1.-). Catalysed by XTP/dITP diphosphohydrolase: HUR95_15065.
dGMP <=> dGDP. ATP + dGMP <=> ADP + dGDP (R02090, EC 2.7.4.8). Catalysed by guanylate kinase: HUR95_06350, gmk.
N6-Succino-2-amino-2'-deoxyadenylate => dZMP. N6-Succino-2-amino-2'-deoxyadenylate <=> dZMP + Fumarate (R12851, EC 4.3.2.2). Catalysed by adenylosuccinate lyase: purB.
dZMP => dZDP. dZMP + ATP <=> dZDP + ADP (R12852, EC 2.7.4.8). Catalysed by guanylate kinase: HUR95_06350, gmk.
dZDP => dZTP. dZDP + ATP <=> dZTP + ADP (R12853, EC 2.7.4.6). Catalysed by nucleoside-diphosphate kinase: ndk.
Deoxyguanosine <=> Guanine. Deoxyguanosine + Orthophosphate <=> Guanine + 2-Deoxy-D-ribose 1-phosphate (R01969, EC 2.4.2.1). Catalysed by purine-nucleoside phosphorylase: HUR95_12745, HUR95_12750.
GTP => Guanosine 3'-diphosphate 5'-triphosphate. ATP + GTP <=> AMP + Guanosine 3'-diphosphate 5'-triphosphate (R00429, EC 2.7.6.5). Catalysed by GTP diphosphokinase / guanosine-3',5'-bis(diphosphate) 3'-diphosphatase: HUR95_14690; GTP pyrophosphokinase: HUR95_07835.
Guanosine 3',5'-bis(diphosphate) <=> GDP. Guanosine 3',5'-bis(diphosphate) + H2O <=> GDP + Diphosphate (R00336, EC 3.1.7.2). Catalysed by GTP diphosphokinase / guanosine-3',5'-bis(diphosphate) 3'-diphosphatase: HUR95_14690.
ITP => IDP. ITP + H2O <=> IDP + Orthophosphate (R00719, EC 3.6.1.73). Catalysed by inosine/xanthosine triphosphatase: HUR95_08950, HUR95_10385.
IDP <=> ITP. ATP + IDP <=> ADP + ITP (R00722, EC 2.7.4.6). Catalysed by nucleoside-diphosphate kinase: ndk.
ITP => IMP. ITP + H2O <=> IMP + Diphosphate (R00720, EC 3.6.1.66). Catalysed by XTP/dITP diphosphohydrolase: HUR95_15065.
ADP-ribose => D-Ribose 5-phosphate. ADP-ribose + H2O <=> AMP + D-Ribose 5-phosphate (R01054, EC 3.6.1.13, 3.6.1.-). Catalysed by ADP-ribose diphosphatase: HUR95_12790.
alpha-D-Ribose 1-phosphate <=> D-Ribose 5-phosphate (R01057, EC 5.4.2.2, 5.4.2.7). Catalysed by phosphoglucomutase: HUR95_17110; phosphopentomutase: deoB (HUR95_12755).
XTP => Xanthosine 5'-phosphate. XTP + H2O <=> Xanthosine 5'-phosphate + Diphosphate (R02720, EC 3.6.1.66). Catalysed by XTP/dITP diphosphohydrolase: HUR95_15065.
dIDP <=> dITP. ATP + dIDP <=> ADP + dITP (R03530, EC 2.7.4.6). Catalysed by nucleoside-diphosphate kinase: ndk.
dITP => 2'-Deoxyinosine 5'-phosphate. dITP + H2O <=> 2'-Deoxyinosine 5'-phosphate + Diphosphate (R03531, EC 3.6.1.66). Catalysed by XTP/dITP diphosphohydrolase: HUR95_15065.
2',3'-Cyclic AMP => 3'-AMP. 2',3'-Cyclic AMP + H2O <=> 3'-AMP (R03537, EC 3.1.4.16). Catalysed by 2',3'-cyclic-nucleotide 2'-phosphodiesterase: HUR95_11495.
2',3'-Cyclic GMP => Guanosine 3'-phosphate. 2',3'-Cyclic GMP + H2O <=> Guanosine 3'-phosphate (R05135, EC 3.1.4.16). Catalysed by 2',3'-cyclic-nucleotide 2'-phosphodiesterase: HUR95_11495.
Sulfate => Adenylyl sulfate. ATP + Sulfate <=> Diphosphate + Adenylyl sulfate (R00529, EC 2.7.7.4). Catalysed by sulfate adenylyltransferase: sat (HUR95_00285).
Adenylyl sulfate => 3'-Phosphoadenylyl sulfate. ATP + Adenylyl sulfate <=> ADP + 3'-Phosphoadenylyl sulfate (R00509, EC 2.7.1.25). Catalysed by adenylylsulfate kinase: cysC (HUR95_00280).

Modules complete in this genome
De novo purine biosynthesis, PRPP + glutamine => IMP (M00048)
Adenine ribonucleotide biosynthesis, IMP => ADP,ATP (M00049)
Guanine ribonucleotide biosynthesis, IMP => GDP,GTP (M00050)
PRPP biosynthesis, ribose-5P => PRPP (M00005)
